Predicted complex CLCC1-PLSCR1
Organism: Homo sapiens
Complex Portal accession: CPX-22038

Components:
- PLSCR1 (Phospholipid scramblase 1, UniProt O15162)
- CLCC1 (Chloride channel CLIC-like protein 1, UniProt Q96S66)

hu.MAP: huMAP3_03472.1
Evidence: machine learning method evidence used in automatic assertion (ECO:0008004)